Cell cycle organisation > mitosis and meiosis > chromatin condensation > condensin II complex > component CAP-G2
Chara braunii, MapMan bin assignment (PLAZA 5.0)

Identifier: 13.3.1.3.2
Parent bin: Cell cycle organisation > mitosis and meiosis > chromatin condensation > condensin II complex

Genes assigned to this bin (1):
- CBR_g29418
